# Two-component system - Phocaeicola coprophilus
KEGG pathway pcop02020
Organism: Phocaeicola coprophilus (Prokaryotes > Bacteria > Bacteroidota > Phocaeicola)
The steps and any description are KEGG's general ones. This genome's genes are matched to them by orthology.
Class: Environmental Information Processing > Signal transduction

Interactions and regulation (reference wiring, genes placed by orthology):
* Key: -> activation, -| inhibition, => induced expression, =| repressed expression, --- binding, -+- dissociation, ..> indirect effect, -/- lost interaction, ... state change.
* Orthophosphate is linked to I6J50_03210 [phoR]/I6J50_12110 [phoR] (relation type not given)
* I6J50_03210 [phoR]/I6J50_12110 [phoR] -> I6J50_03215 [phoB1] (phosphorylation)
* I6J50_03215 [phoB1] => I6J50_16840 [ALP]
* Potassium cation -> I6J50_06760 [kdpD]

Genes:
* I6J50_03210: two-component sensor histidine kinase [K07636; EC 2.7.13.3]
* I6J50_12110: HAMP domain-containing histidine kinase [K07636; EC 2.7.13.3]
* I6J50_03215: response regulator transcription factor [K07658]
* I6J50_16840: alkaline phosphatase [K01077; EC 3.1.3.1]
* I6J50_04695: phosphate ABC transporter substrate-binding protein [K02040]
* I6J50_06760: sensor protein KdpD [K07646; EC 2.7.13.3]
* kdpA (I6J50_06785): potassium-transporting ATPase subunit KdpA [K01546]
* kdpB (I6J50_06780): potassium-transporting ATPase subunit KdpB [K01547; EC 7.2.2.6]
* I6J50_06775: K(+)-transporting ATPase subunit C [K01548]
* dnaA (I6J50_10345): chromosomal replication initiator protein DnaA [K02313]
* I6J50_11660: response regulator transcription factor [K07684]
* I6J50_02905: glutamine synthetase III [K01915; EC 6.3.1.2]
* I6J50_03490: glutamine synthetase III [K01915; EC 6.3.1.2]
* I6J50_04225: sigma-54-dependent Fis family transcriptional regulator [K07713]
* I6J50_12915: sigma-54-dependent Fis family transcriptional regulator [K07713]
* rpoN (I6J50_16450): RNA polymerase factor sigma-54 [K03092]
* I6J50_08240: cytochrome ubiquinol oxidase subunit I [K00425; EC 7.1.1.7]
* I6J50_08235: cytochrome d ubiquinol oxidase subunit II [K00426; EC 7.1.1.7]
* I6J50_03675: TolC family protein [K12340]
* I6J50_08000: TolC family protein [K12340]
* I6J50_08080: TolC family protein [K12340]
* I6J50_08250: TolC family protein [K12340]
* I6J50_08315: TolC family protein [K12340]
* I6J50_11545: TolC family protein [K12340]
* I6J50_11725: TolC family protein [K12340]
* I6J50_15485: TolC family protein [K12340]
* I6J50_15640: TolC family protein [K12340]
* I6J50_16975: TolC family protein [K12340]
* I6J50_17330: TolC family protein [K12340]
* I6J50_00960: polysaccharide biosynthesis/export family protein [K01991]
* I6J50_07420: polysaccharide biosynthesis/export family protein [K01991]
* I6J50_14220: low molecular weight phosphotyrosine protein phosphatase [K25307; EC 3.1.3.48]
* I6J50_00955: polysaccharide biosynthesis tyrosine autokinase [K16692; EC 2.7.10.3]
* I6J50_07425: polysaccharide biosynthesis tyrosine autokinase [K16692; EC 2.7.10.3]
* I6J50_11220: UDP-N-acetyl glucosamine 2-epimerase [K01791; EC 5.1.3.14]
* I6J50_10110: sigma-70 family RNA polymerase sigma factor [K23514]
* I6J50_10410: RNA polymerase sigma-70 factor [K23514]
* I6J50_11800: RNA polymerase sigma-70 factor [K23514]
* I6J50_15325: RNA polymerase sigma-70 factor [K23514]
* I6J50_16885: RNA polymerase sigma-70 factor [K23514]
* I6J50_10115: FecR family protein [K07165]
* I6J50_10405: DUF4974 domain-containing protein [K07165]
* I6J50_11805: FecR domain-containing protein [K07165]
* I6J50_15630: FecR domain-containing protein [K07165]
* I6J50_16890: FecR family protein [K07165]
